# Protein homeostasis > ubiquitin-proteasome system > 26S proteasome > 19S regulatory particle > non-ATPase components > regulatory component RPN9

Organism: Arabidopsis thaliana
Source: MapMan bin assignment (PLAZA 5.0)

Genes assigned to this bin (2):
- AT4G19006 (Proteasome component (PCI) domain protein)
- AT5G45620 (Proteasome component (PCI) domain protein)

Identifier: 19.2.5.2.2.8
Parent bin: Protein homeostasis > ubiquitin-proteasome system > 26S proteasome > 19S regulatory particle > non-ATPase components
